Organism: Thinocorus orbignyianus. Proteins placed by automatic annotation (unreviewed entries).

Sub-pathway: AMP from 3',5'-cyclic AMP
Step 1 of 1: 3',5'-cyclic-AMP phosphodiesterase (EC 3.1.4.53). Genes: Pde4b_1 (THIORB_R09917, A0A7L1X3P3), Pde4d (THIORB_R09661, A0A7L1XRP2)
  3',5'-cyclic AMP + H2O = AMP + H(+) [RHEA:25277]

Pathway: 3',5'-cyclic AMP degradation (purine metabolism) in Thinocorus orbignyianus.
